# Coenzyme metabolism > iron-sulfur cluster assembly machinery > plastidial SUF system > assembly phase

Organism: Prasinoderma coloniale
Source: MapMan bin assignment (PLAZA 5.0)

Coenzyme metabolism > iron-sulfur cluster assembly machinery > plastidial SUF system > assembly phase > SUF-BCD scaffold complex (3):
PRCOL_00000395 PRCOL_00003470 PRCOL_00003471

Coenzyme metabolism > iron-sulfur cluster assembly machinery > plastidial SUF system > assembly phase > SUF-SE sulfur transfer complex (1):
- PRCOL_00000686

Identifier: 7.11.1.1
Parent bin: Coenzyme metabolism > iron-sulfur cluster assembly machinery > plastidial SUF system
Child terms with annotated genes: Coenzyme metabolism > iron-sulfur cluster assembly machinery > plastidial SUF system > assembly phase > SUF-BCD scaffold complex (3); Coenzyme metabolism > iron-sulfur cluster assembly machinery > plastidial SUF system > assembly phase > SUF-SE sulfur transfer complex (1)
